A KEGG organism pathway
Organism: Balaenoptera musculus (blue whale) (Eukaryotes > Animals > Mammals > Artiodactyla)
Genes are placed on KEGG's reference pathway by orthology. The organism may not use every step.

[Reaction sequence 1]
1. Lactosylceramide => Lc3Cer. UDP-N-acetyl-D-glucosamine + Lactosylceramide <=> UDP + Lc3Cer (R05971, EC 2.4.1.206). Catalysed by beta-1,3-N-acetylglucosaminyltransferase 5: B3GNT5 (118894318).
2. Lc3Cer => Lc4Cer. UDP-D-galactose + Lc3Cer <=> UDP + Lc4Cer (R06006, EC 2.4.1.86). Catalysed by beta-1,3-galactosyltransferase 5: B3GALT5 (118894836); beta-1,3-galactosyltransferase 1: B3GALT1 (118898549); beta-1,3-galactosyltransferase 2: B3GALT2 (118899112).

[Further reactions]
* Lc3Cer => Paragloboside. UDP-D-galactose + Lc3Cer <=> UDP + Paragloboside (R05977, EC 2.4.1.275, 2.4.1.-). Catalysed by beta-1,4-galactosyltransferase 1: B4GALT1 (118896729); beta-1,4-galactosyltransferase 2: B4GALT2 (118883450); beta-1,4-galactosyltransferase 3: B4GALT3 (118884180), 118885136; beta-1,4-galactosyltransferase 4: 118885912, B4GALT4 (118894289).
* Lc4Cer => 3'-isoLM1. CMP-N-acetylneuraminate + Lc4Cer <=> CMP + 3'-isoLM1 (R06153, EC 2.4.3.6). Catalysed by N-acetyllactosaminide alpha-2,3-sialyltransferase (sialyltransferase 6): ST3GAL3 (118902841); beta-galactoside alpha-2,3-sialyltransferase (sialyltransferase 4C): ST3GAL4 (118899205).
* Lc4Cer => IV2Fuc-Lc4Cer. GDP-L-fucose + Lc4Cer <=> GDP + IV2Fuc-Lc4Cer (R06156, EC 2.4.1.69). Catalysed by galactoside 2-L-fucosyltransferase 1/2: 118885425, FUT2 (118885442), FUT1 (118885708).
* IV2Fuc-Lc4Cer => Type IA glycolipid. UDP-N-acetyl-D-galactosamine + IV2Fuc-Lc4Cer <=> UDP + Type IA glycolipid (R06167, EC 2.4.1.40). Catalysed by histo-blood group ABO system transferase: ABO (118897474).
* IV2Fuc-Lc4Cer => Type IB glycolipid. UDP-D-galactose + IV2Fuc-Lc4Cer <=> UDP + Type IB glycolipid (R06168, EC 2.4.1.37). Catalysed by histo-blood group ABO system transferase: ABO.
* Lc4Cer => (Gal)3 (Glc)1 (GlcNAc)1 (Cer)1. UDP-D-galactose + Lc4Cer <=> UDP + G00038 (R06169, EC 2.4.1.87). Catalysed by N-acetyllactosaminide 3-alpha-galactosyltransferase: GGTA1 (118896871).
* (Gal)3 (Glc)1 (GlcNAc)1 (Cer)1 => Type IB glycolipid. GDP-L-fucose + G00038 <=> GDP + Type IB glycolipid (R06170, EC 2.4.1.69). Catalysed by galactoside 2-L-fucosyltransferase 1/2: 118885425, FUT2, FUT1.
* Paragloboside => nLc5Cer. UDP-N-acetyl-D-glucosamine + Paragloboside <=> UDP + nLc5Cer (R05975, EC 2.4.1.149). Catalysed by N-acetyllactosaminide beta-1,3-N-acetylglucosaminyltransferase: B3GNT2 (118905850); beta-1,3-N-acetylglucosaminyltransferase 3: B3GNT3 (118892972).
* nLc5Cer => nLc6Cer. UDP-D-galactose + nLc5Cer <=> UDP + nLc6Cer (R06033, EC 2.4.1.-). Catalysed by beta-1,4-galactosyltransferase 1: B4GALT1; beta-1,4-galactosyltransferase 3: B4GALT3, 118885136; beta-1,4-galactosyltransferase 4: 118885912, B4GALT4.
* nLc6Cer => nLc7Cer. UDP-N-acetyl-D-glucosamine + nLc6Cer <=> UDP + nLc7Cer (R05974, EC 2.4.1.149). Catalysed by N-acetyllactosaminide beta-1,3-N-acetylglucosaminyltransferase: B3GNT2; beta-1,3-N-acetylglucosaminyltransferase 3: B3GNT3.
* nLc6Cer => VI2Fuc-nLc6. GDP-L-fucose + nLc6Cer <=> GDP + VI2Fuc-nLc6 (R06035, EC 2.4.1.69). Catalysed by galactoside 2-L-fucosyltransferase 1/2: 118885425, FUT2, FUT1.
* VI2Fuc-nLc6 => (Gal)3 (Glc)1 (GlcNAc)2 (LFuc)2 (Cer)1. GDP-L-fucose + VI2Fuc-nLc6 <=> GDP + G00081 (R06076, EC 2.4.1.152). Catalysed by 4-galactosyl-N-acetylglucosaminide 3-alpha-L-fucosyltransferase: FUT9 (118905338); galactoside alpha-1,3-fucosyltransferase 4: FUT4 (118899754).
* (Gal)3 (Glc)1 (GlcNAc)2 (LFuc)2 (Cer)1 => Trifucosyl Lewis y. GDP-L-fucose + G00081 <=> GDP + Trifucosyl Lewis y (R06227, EC 2.4.1.152, 2.4.1.-). Catalysed by 4-galactosyl-N-acetylglucosaminide 3-alpha-L-fucosyltransferase: FUT9; galactoside alpha-1,3-fucosyltransferase 4: FUT4.
* VI2Fuc-nLc6 => (Gal)4 (Glc)1 (GlcNAc)2 (LFuc)1 (Cer)1. UDP-D-galactose + VI2Fuc-nLc6 <=> UDP + G00083 (R06190, EC 2.4.1.37). Catalysed by histo-blood group ABO system transferase: ABO.
* VI2Fuc-nLc6 => (Gal)3 (GalNAc)1 (Glc)1 (GlcNAc)2 (LFuc)1 (Cer)1. UDP-N-acetyl-D-galactosamine + VI2Fuc-nLc6 <=> UDP + G00072 (R06193, EC 2.4.1.40). Catalysed by histo-blood group ABO system transferase: ABO.
* nLc6Cer => VI3NeuAc-nLc6Cer. CMP-N-acetylneuraminate + nLc6Cer <=> CMP + VI3NeuAc-nLc6Cer (R06037, EC 2.4.3.6). Catalysed by N-acetyllactosaminide alpha-2,3-sialyltransferase (sialyltransferase 10): ST3GAL6 (118894114).
* nLc6Cer => V3Fuc-nLc6Cer. GDP-L-fucose + nLc6Cer <=> GDP + V3Fuc-nLc6Cer (R06038, EC 2.4.1.152, 2.4.1.-). Catalysed by 4-galactosyl-N-acetylglucosaminide 3-alpha-L-fucosyltransferase: FUT9; galactoside alpha-1,3-fucosyltransferase 4: FUT4.
* V3Fuc-nLc6Cer => V3Fuc,III3Fuc-nLc6Cer. GDP-L-fucose + V3Fuc-nLc6Cer <=> GDP + V3Fuc,III3Fuc-nLc6Cer (R06221, EC 2.4.1.152, 2.4.1.-). Catalysed by 4-galactosyl-N-acetylglucosaminide 3-alpha-L-fucosyltransferase: FUT9; galactoside alpha-1,3-fucosyltransferase 4: FUT4.
* nLc6Cer => (Gal)3 (Glc)1 (GlcNAc)3 (Cer)1. UDP-N-acetyl-D-glucosamine + nLc6Cer <=> UDP + G00077 (R06189, EC 2.4.1.150). Catalysed by N-acetyllactosaminide beta-1,6-N-acetylglucosaminyltransferase: 118903443, 118903488.
* nLc6Cer => III3Fuc-nLc6Cer. GDP-L-fucose + nLc6Cer <=> GDP + III3Fuc-nLc6Cer (R06230, EC 2.4.1.152, 2.4.1.-). Catalysed by 4-galactosyl-N-acetylglucosaminide 3-alpha-L-fucosyltransferase: FUT9; galactoside alpha-1,3-fucosyltransferase 4: FUT4.
* Paragloboside => IV3Gala-nLc4-Cer. UDP-D-galactose + Paragloboside <=> UDP + IV3Gala-nLc4-Cer (R05978, EC 2.4.1.87). Catalysed by N-acetyllactosaminide 3-alpha-galactosyltransferase: GGTA1.
* IV3Gala-nLc4-Cer => Type II B antigen. GDP-L-fucose + IV3Gala-nLc4-Cer <=> GDP + Type II B antigen (R06027, EC 2.4.1.-). Catalysed by galactoside 2-L-fucosyltransferase 1/2: 118885425, FUT2, FUT1.
* Paragloboside => IV2Fuc-nLc4Cer. GDP-L-fucose + Paragloboside <=> GDP + IV2Fuc-nLc4Cer (R06024, EC 2.4.1.69). Catalysed by galactoside 2-L-fucosyltransferase 1/2: 118885425, FUT2, FUT1.
* IV2Fuc-nLc4Cer => Type II B antigen. UDP-D-galactose + IV2Fuc-nLc4Cer <=> UDP + Type II B antigen (R06029, EC 2.4.1.37). Catalysed by histo-blood group ABO system transferase: ABO.
* IV2Fuc-nLc4Cer => III3,IV2Fuc-nLc4Cer. GDP-L-fucose + IV2Fuc-nLc4Cer <=> GDP + III3,IV2Fuc-nLc4Cer (R06095, EC 2.4.1.152, 2.4.1.-). Catalysed by 4-galactosyl-N-acetylglucosaminide 3-alpha-L-fucosyltransferase: FUT9; galactoside alpha-1,3-fucosyltransferase 4: FUT4.
* IV2Fuc-nLc4Cer => Type II A antigen. UDP-N-acetyl-D-galactosamine + IV2Fuc-nLc4Cer <=> UDP + Type II A antigen (R06187, EC 2.4.1.40). Catalysed by histo-blood group ABO system transferase: ABO.
* Paragloboside => III3Fuc-nLc4Cer. GDP-L-fucose + Paragloboside <=> GDP + III3Fuc-nLc4Cer (R06025, EC 2.4.1.152, 2.4.1.-). Catalysed by 4-galactosyl-N-acetylglucosaminide 3-alpha-L-fucosyltransferase: FUT9; galactoside alpha-1,3-fucosyltransferase 4: FUT4.
* Paragloboside => Sialyl-3-paragloboside. CMP-N-acetylneuraminate + Paragloboside <=> CMP + Sialyl-3-paragloboside (R06026, EC 2.4.3.6). Catalysed by N-acetyllactosaminide alpha-2,3-sialyltransferase (sialyltransferase 10): ST3GAL6.
* Sialyl-3-paragloboside => 3',8'-LD1. CMP-N-acetylneuraminate + Sialyl-3-paragloboside <=> CMP + 3',8'-LD1 (R06032, EC 2.4.3.8). Catalysed by alpha-N-acetylneuraminate alpha-2,8-sialyltransferase (sialyltransferase 8A): ST8SIA1 (118902638).
* Sialyl-3-paragloboside => IV3NeuAc,III3Fuc-nLc4Cer. GDP-L-fucose + Sialyl-3-paragloboside <=> GDP + IV3NeuAc,III3Fuc-nLc4Cer (R06075, EC 2.4.1.-). Catalysed by galactoside alpha-1,3-fucosyltransferase 4: FUT4; galactoside alpha-1,3-fucosyltransferase 7: FUT7 (118897129).
* Sialyl-3-paragloboside => IV4GalNAcb-SPG ganglioside. Sialyl-3-paragloboside + UDP-N-acetyl-D-galactosamine <=> IV4GalNAcb-SPG ganglioside + UDP (R13169, EC 2.4.1.165). Catalysed by beta-1,4-N-acetylgalactosaminyltransferase 2: B4GALNT2 (118886811).
* Paragloboside => IV4Gala-nLc4-Cer. UDP-D-galactose + Paragloboside <=> UDP + IV4Gala-nLc4-Cer (R11375, EC 2.4.1.228). Catalysed by lactosylceramide 4-alpha-galactosyltransferase: 118901765, A4GALT (118901814).
* Paragloboside => PX2. UDP-N-acetyl-D-galactosamine + Paragloboside <=> UDP + PX2 (R11378, EC 2.4.1.79). Catalysed by galactosylgalactosylglucosylceramide beta-D-acetylgalactosaminyltransferase: B3GALNT1 (118894474).
* Gal-TypeIIA glycolipid => Type IIIH glycolipid. GDP-L-fucose + Gal-TypeIIA glycolipid <=> GDP + Type IIIH glycolipid (R06031, EC 2.4.1.69). Catalysed by galactoside 2-L-fucosyltransferase 1/2: 118885425, FUT2, FUT1.
* Type IIIH glycolipid => Type IIIA glycolipid. UDP-N-acetyl-D-galactosamine + Type IIIH glycolipid <=> UDP + Type IIIA glycolipid (R06197, EC 2.4.1.40). Catalysed by histo-blood group ABO system transferase: ABO.
* nLc8Cer => (Gal)4 (Glc)1 (GlcNAc)3 (LFuc)1 (Cer)1. GDP-L-fucose + nLc8Cer <=> GDP + G00084 (R06039, EC 2.4.1.152, 2.4.1.-). Catalysed by 4-galactosyl-N-acetylglucosaminide 3-alpha-L-fucosyltransferase: FUT9; galactoside alpha-1,3-fucosyltransferase 4: FUT4.
* (Gal)4 (Glc)1 (GlcNAc)3 (LFuc)1 (Cer)1 => (Gal)4 (Glc)1 (GlcNAc)3 (LFuc)2 (Cer)1. GDP-L-fucose + G00084 <=> GDP + G00085 (R06222, EC 2.4.1.152, 2.4.1.-). Catalysed by 4-galactosyl-N-acetylglucosaminide 3-alpha-L-fucosyltransferase: FUT9; galactoside alpha-1,3-fucosyltransferase 4: FUT4.
* (Gal)4 (Glc)1 (GlcNAc)3 (LFuc)2 (Cer)1 => (Gal)4 (Glc)1 (GlcNAc)3 (LFuc)3 (Cer)1. GDP-L-fucose + G00085 <=> GDP + G00086 (R06224, EC 2.4.1.152, 2.4.1.-). Catalysed by 4-galactosyl-N-acetylglucosaminide 3-alpha-L-fucosyltransferase: FUT9; galactoside alpha-1,3-fucosyltransferase 4: FUT4.
* (Gal)4 (GalNAc)1 (Glc)1 (GlcNAc)2 (LFuc)1 (Cer)1 => (Gal)4 (GalNAc)1 (Glc)1 (GlcNAc)2 (LFuc)2 (Cer)1. GDP-L-fucose + G00073 <=> GDP + G00074 (R06041, EC 2.4.1.69). Catalysed by galactoside 2-L-fucosyltransferase 1/2: 118885425, FUT2, FUT1.
* (Gal)4 (GalNAc)1 (Glc)1 (GlcNAc)2 (LFuc)2 (Cer)1 => Type IIIAb. UDP-N-acetyl-D-galactosamine + G00074 <=> UDP + Type IIIAb (R06191, EC 2.4.1.40). Catalysed by histo-blood group ABO system transferase: ABO.
* GDP-L-fucose + iso-nLc8Cer <=> GDP + Monofucosyllactoisooctaosylceramide (R06085, EC 2.4.1.69). Catalysed by galactoside 2-L-fucosyltransferase 1/2: 118885425, FUT2, FUT1.
* GDP-L-fucose + Monofucosyllactoisooctaosylceramide <=> GDP + G00079 (R06086, EC 2.4.1.69). Catalysed by galactoside 2-L-fucosyltransferase 1/2: 118885425, FUT2, FUT1.
* GDP-L-fucose + iso-nLc8Cer <=> GDP + Monofucosyllactoisooctaosylceramide (R06089, EC 2.4.1.69). Catalysed by galactoside 2-L-fucosyltransferase 1/2: 118885425, FUT2, FUT1.
* GDP-L-fucose + Monofucosyllactoisooctaosylceramide <=> GDP + G00079 (R06090, EC 2.4.1.69). Catalysed by galactoside 2-L-fucosyltransferase 1/2: 118885425, FUT2, FUT1.

The pathway described above: Glycosphingolipid biosynthesis - lacto and neolacto series - Balaenoptera musculus (blue whale)
KEGG pathway bmus00601
Class: Metabolism > Glycan biosynthesis and metabolism

[Modules complete in this genome]
* Glycosphingolipid biosynthesis, lacto-series, LacCer => Lc4Cer (M00070)
* Glycosphingolipid biosynthesis, neolacto-series, LacCer => nLc4Cer (M00071)
